One subsystem of AGORA2 Mobiluncus curtisii subsp holmesii ATCC 35242, a genome-scale metabolic model of Mobiluncus curtisii subsp holmesii ATCC 35242, version 2.01: 8 reactions and 7 genes.
Reactions are grouped by the subsystem they have in other AGORA2 strains.

- 2-aminomuconate(2-) + H2O + H+ + NADPH -> 2-oxoadipate(2-) + NADP+ + Ammonium in the cytoplasm. 2-Aminomuconate Reductase (EC 1.5.1.-), encoded by WP_004010684.1.
- 5-(beta-Formylethyl)-4,6-dihydroxypicolinate + H2O + NADP+ <-> 5-(beta-Carboxyethyl)-4,6-dihydroxypicolinate + 2 H+ + NADPH in the cytoplasm. 5-(2-Formylethyl)-4,6-dihydroxypicolinate: NADP+ Oxidoreductase, encoded by WP_004008640.1 or HMPREF0576_RS08030.
- 5-(beta-Formylethyl)-4,6-dihydroxypicolinate + H2O + NAD+ <-> 5-(beta-Carboxyethyl)-4,6-dihydroxypicolinate + 2 H+ + NADH in the cytoplasm. 5-(2-Formylethyl)-4,6-dihydroxypicolinate: NAD+ Oxidoreductase, encoded by HMPREF0576_RS08030 or WP_004008640.1.
- N-(5-Phospho-D-ribosyl)anthranilate <-> 1-(2-Carboxyphenylamino)-1-deoxy-D-ribulose 5-phosphate in the cytoplasm. phosphoribosylanthranilate isomerase (EC 5.3.1.24), encoded by 887899.3.702_7.peg.
- 1-(2-Carboxyphenylamino)-1-deoxy-D-ribulose 5-phosphate + H+ -> C-(3-Indolyl)-glycerol 3-phosphate + CO2 + H2O in the cytoplasm. indole-3-glycerol-phosphate synthase (EC 4.1.1.48), encoded by 887899.3.883_9.peg.
- C-(3-Indolyl)-glycerol 3-phosphate + L-serine -> Glyceraldehyde 3-phosphate + H2O + L-tryptophan in the cytoplasm. tryptophan synthase (indoleglycerol phosphate) (EC 4.2.1.20), encoded by 887899.3.641_11.peg.
- C-(3-Indolyl)-glycerol 3-phosphate <-> Glyceraldehyde 3-phosphate + Indole in the cytoplasm. (1S,2R)-1-C-(indol-3-yl)glycerol 3-phosphate (EC 4.2.1.20), encoded by HMPREF0576_RS07610.
- Indole + L-serine -> H2O + L-tryptophan in the cytoplasm. tryptophan synthase (indole) (EC 4.2.1.122, 4.2.1.20), encoded by HMPREF0576_RS07610.

Genes: WP_004010684.1, WP_004008640.1, HMPREF0576_RS08030, 887899.3.883_9.peg, 887899.3.702_7.peg, 887899.3.641_11.peg, HMPREF0576_RS07610

Subsystem: Tryptophan metabolism